Leucopelargonidin and leucocyanidin biosynthesis

Organism: Vicia faba var. faba
Source: Plant Reactome R-VFA-1119415

Inferred computationally, by protein orthology, from the curated rice pathway; names of forms and residue numbers follow that pathway's proteins.

Part of: Secondary metabolism

Steps (the source gives no order):

(1) dihydrokaempferol + NADPH + H+ + O2 -> dihydroquercetin + NADP+ + H2O
Reaction: dihydrokaempferol + NADPH + H+ + O2 => dihydroquercetin + NADP+ + H2O
Takes place in: cytosol
Enzyme or catalyst: Homologues of flavonoid-3-hydroxylase (LOC_OS10G16974.1), flavonoid 3'-monooxygenase activity (EC 1.14.14.82)
Where:
  dihydroquercetin = (+)-taxifolin
  Homologues of flavonoid-3-hydroxylase (LOC_OS10G16974.1) = any of Vfaba.Hedin2.R1.2g025440, Vfaba.Hedin2.R1.2g025480, Vfaba.Hedin2.R1.2g025600, Vfaba.Hedin2.R1.4g166800

(2) eriodictyol+O2+alpha-ketoglutarate->dihydroquercetin+CO2+succinate
Reaction: eriodictyol + O2 + 2OG => dihydroquercetin + CO2 + SUCCA
Takes place in: cytosol
Enzyme or catalyst: Homologues of Flavanone-3-hydroxylase, putative (LOC_Os04g56700.1), flavanone 3-dioxygenase activity (EC 1.14.11.9)
Where:
  2OG = 2-oxoglutarate(2-)
  SUCCA = succinate(2-)
  Homologues of Flavanone-3-hydroxylase, putative (LOC_Os04g56700.1) = any of Vfaba.Hedin2.R1.4g113800, Vfaba.Hedin2.R1.4g113880, Vfaba.Hedin2.R1.1g028080, Vfaba.Hedin2.R1.4g113840

Members (8): Vfaba.Hedin2.R1.1g028080, Vfaba.Hedin2.R1.2g025440, Vfaba.Hedin2.R1.2g025480, Vfaba.Hedin2.R1.2g025600, Vfaba.Hedin2.R1.4g113800, Vfaba.Hedin2.R1.4g113840, Vfaba.Hedin2.R1.4g113880, Vfaba.Hedin2.R1.4g166800